# Coenzyme metabolism > tetrahydrofolate metabolism > folyl-polyglutamate synthetase

Organism: Oryza sativa Kitaake
Source: MapMan bin assignment (PLAZA 5.0)

Genes assigned to this bin (2):
- OsKitaake03g010500
- OsKitaake10g150500

Identifier: 7.5.6
Parent bin: Coenzyme metabolism > tetrahydrofolate metabolism
